Organism: Glycine max
Source: MapMan bin assignment (PLAZA 5.0)

Genes assigned to this bin (3):
- LOC100796504 (transcription initiation factor TFIID subunit 13-like)
- LOC100789657 (transcription initiation factor TFIID subunit 13)
- LOC100786463 (transcription initiation factor TFIID subunit 13-like)

MapMan bin: RNA biosynthesis > RNA polymerase II-dependent transcription > transcription co-activation > SAGA complex > SPT recruitment module > component SPT3/TAF13
Identifier: 15.3.4.3.3.5
Parent bin: RNA biosynthesis > RNA polymerase II-dependent transcription > transcription co-activation > SAGA complex > SPT recruitment module
